Fatty acid beta-oxidation in Clavibacter michiganensis

Class: Lipid metabolism. Proteins placed by automatic annotation (unreviewed entries).

Member: 3-hydroxyacyl-CoA dehydrogenase (EC 1.1.1.35). Genes: fadB (BFL37_01875, A0A251YTX8)
  a (3S)-3-hydroxyacyl-CoA + NAD(+) = a 3-oxoacyl-CoA + NADH + H(+) [RHEA:22432]
